Glyoxylate Metabolism in Ferrimonas marina DSM 16917
Subsystem of EMBL GEMs Ferrimonas marina DSM 16917, a genome-scale metabolic model of Ferrimonas marina DSM 16917. It holds 4 reactions and 2 genes.
The model file names no subsystems; reactions are grouped by the subsystem or pathway that their identifiers have in BiGG, VMH, KEGG or MetaCyc, so a group may be only a fragment of its pathway.

1. Glyoxalate carboligase, EC 4.1.1.47
   2 Glyoxylate + H+ -> 2-Hydroxy-3-oxopropanoate + CO2  (cytosol)

2. Glycerate kinase, EC 2.7.1.31
   ATP + (R)-Glycerate -> 3-Phospho-D-glycerate + ADP + H+  (cytosol)
   Genes: WP_067663951.1

3. Glycolate dehydrogenase (NAD), EC 1.1.1.79
   Glyoxylate + H+ + Nicotinamide adenine dinucleotide - reduced -> Glycolate + Nicotinamide adenine dinucleotide  (cytosol)
   Genes: WP_067661832.1

4. Glycolate dehydrogenase (NADP), EC 1.1.1.79
   Glyoxylate + H+ + Nicotinamide adenine dinucleotide phosphate - reduced -> Glycolate + Nicotinamide adenine dinucleotide phosphate  (cytosol)
   Genes: WP_067661832.1

Genes: WP_067663951.1, WP_067661832.1